L-proline degradation into L-glutamate in Aedes albopictus

Class: Amino-acid degradation. Proteins placed by automatic annotation (unreviewed entries).

Sub-pathway: L-glutamate from L-proline
Step 2 of 2: L-glutamate gamma-semialdehyde dehydrogenase (EC 1.2.1.88). Genes: A0A023EU27
  L-glutamate 5-semialdehyde + NAD(+) + H2O = L-glutamate + NADH + 2 H(+) [RHEA:30235]
